NAD(+) biosynthesis in Cinclus mexicanus

Class: Cofactor biosynthesis. Proteins placed by automatic annotation (unreviewed entries).

Sub-pathway: nicotinamide D-ribonucleotide from 5-phospho-alpha-D-ribose 1-diphosphate and nicotinamide
Step 1 of 1: nicotinamide phosphoribosyltransferase (EC 2.4.2.12). Genes: Nampt (CINMEX_R09518, A0A7L2JRE4)
  beta-nicotinamide D-ribonucleotide + diphosphate = 5-phospho-alpha-D-ribose 1-diphosphate + nicotinamide + H(+) [RHEA:16149]

Sub-pathway: nicotinate D-ribonucleotide from nicotinate
Step 1 of 1: nicotinate phosphoribosyltransferase (EC 6.3.4.21). Genes: Naprt (CINMEX_R06438, A0A7L2JFW1)
  5-phospho-alpha-D-ribose 1-diphosphate + nicotinate + ATP + H2O = nicotinate beta-D-ribonucleotide + ADP + phosphate + diphosphate [RHEA:36163]

Sub-pathway: deamido-NAD(+) from nicotinate D-ribonucleotide
Step 1 of 1: nicotinate-nucleotide adenylyltransferase (EC 2.7.7.18); nicotinamide-nucleotide adenylyltransferase (EC 2.7.7.1). Genes: Nmnat1 (CINMEX_R11515, A0A7L2J4L0), Nmnat3 (CINMEX_R01938, A0A7L2J5G2)
  nicotinate beta-D-ribonucleotide + ATP + H(+) = deamido-NAD(+) + diphosphate [RHEA:22860]
  beta-nicotinamide D-ribonucleotide + ATP + H(+) = diphosphate + NAD(+) [RHEA:21360]

Not placed at a step:
Other members. Genes: Qprt (CINMEX_R13990, A0A7L2J7W9), Nadsyn1 (CINMEX_R13629, A0A7L2K6S0)
